Methylglyoxal Metabolism in Xanthomonas sacchari R1
Subsystem of EMBL GEMs Xanthomonas sacchari R1, a genome-scale metabolic model of Xanthomonas sacchari R1. It holds 4 reactions and 6 genes.
The model file names no subsystems; reactions are grouped by the subsystem or pathway that their identifiers have in BiGG, VMH, KEGG or MetaCyc, so a group may be only a fragment of its pathway.

1. Lacaldehyde reductase (R-propane-1,2-diol forming), EC 1.1.1.77
   H+ + D-Lactaldehyde + NADH ⇌ (R)-Propane-1,2-diol + NAD+  (cytosol)

2. Methylglyoxal synthase, EC 4.2.3.3
   Dihydroxyacetone phosphate → Methylglyoxal + Phosphate  (cytosol)
   Genes: WP_043094020.1 or WP_043095311.1 (can also be spontaneous)

3. Aldose reductase (methylglyoxal), EC 1.1.1.-
   H+ + Methylglyoxal + NADPH → Acetol + NADP+  (cytosol)
   Genes: WP_043092995.1 or WP_043093129.1

4. Lactoylglutathione lyase, EC 4.4.1.5
   Reduced glutathione + Methylglyoxal → (R)-S-Lactoylglutathione  (cytosol)
   Genes: WP_017910492.1 or WP_043092659.1

Genes: WP_043092995.1, WP_043093129.1, WP_017910492.1, WP_043092659.1, WP_043094020.1, WP_043095311.1